# RNA biosynthesis > RNA polymerase II-dependent transcription > transcription co-activation > MEDIATOR complex > tail module > component MED2/MED29/MED32

Organism: Beta vulgaris subsp. vulgaris
Source: MapMan bin assignment (MapMan store resource 534)

Genes assigned to this bin (3):
- bv1_001640_shuh
- bv1_016080_jghi
- bv9_211210_ooqk

Identifier: 15.3.4.4.3.1
Parent bin: RNA biosynthesis > RNA polymerase II-dependent transcription > transcription co-activation > MEDIATOR complex > tail module
